Ectoine biosynthesis in Salipiger pallidus

Class: Amine and polyamine biosynthesis. Proteins placed by automatic annotation (unreviewed entries).

Sub-pathway: L-ectoine from L-aspartate 4-semialdehyde
Step 1 of 3: diaminobutyrate--2-oxoglutarate transaminase (EC 2.6.1.76). Genes: GCM10011415_41970 (A0A8J2ZNR0)
  L-2,4-diaminobutanoate + 2-oxoglutarate = L-aspartate 4-semialdehyde + L-glutamate [RHEA:11160]
Step 2 of 3: diaminobutyrate acetyltransferase (EC 2.3.1.178). Genes: ectA (GCM10011415_41980, A0A8J3EIT4)
  L-2,4-diaminobutanoate + acetyl-CoA = (2S)-4-acetamido-2-aminobutanoate + CoA + H(+) [RHEA:16901]
Step 3 of 3: ectoine synthase (EC 4.2.1.108). Genes: ectC (GCM10011415_41960, A0A8J2ZNL6)
  (2S)-4-acetamido-2-aminobutanoate = L-ectoine + H2O [RHEA:17281]
